Pathway: Styrene degradation - Bradyrhizobium guangzhouense
KEGG pathway bgz00643
Organism: Bradyrhizobium guangzhouense (Prokaryotes > Bacteria > Alphaproteobacteria > Bradyrhizobium)
Projected from a reference pathway through KEGG orthologs, so not all of it need apply to this organism.
Only part of this genome's gene assignments is listed here.
Class: Metabolism > Xenobiotics biodegradation and metabolism

[Reactions]
  Homogentisate => 4-Maleylacetoacetate. Homogentisate + Oxygen <=> 4-Maleylacetoacetate (R02519, EC 1.13.11.5). Catalysed by homogentisate 1,2-dioxygenase: XH91_03405.
  4-Maleylacetoacetate <=> 4-Fumarylacetoacetate (R03181, EC 5.2.1.2). Catalysed by maleylacetoacetate isomerase: maiA (XH91_04245).
  4-Fumarylacetoacetate => Fumarate + Acetoacetate. Acetoacetate + Fumarate <=> 4-Fumarylacetoacetate + H2O (R01364, EC 3.7.1.2). Catalysed by fumarylacetoacetase: fahA (XH91_03410).
  Acrylic acid => Propenoyl-CoA. Acetyl-CoA + Acrylic acid <=> Acetate + Propenoyl-CoA (R05509, EC 2.8.3.12). Catalysed by glutaconate CoA-transferase, subunit A: XH91_05490; glutaconate CoA-transferase, subunit B: XH91_05485.
  Acrylonitrile => Acrylamide. Acrylamide <=> Acrylonitrile + H2O (R05379, EC 4.2.1.84). Catalysed by nitrile hydratase subunit alpha: nthA (XH91_18395); nitrile hydratase subunit beta: nthB (XH91_18400).
  Acrylamide => Acrylic acid. Acrylic acid + Ammonia <=> Acrylamide + H2O (R05551, EC 3.5.1.4). Catalysed by amidase: XH91_03605, XH91_03840, XH91_04490, XH91_08455, XH91_19410, XH91_21105, XH91_24620, XH91_29125, XH91_32015, XH91_33535, XH91_34850, XH91_35565.
  3-Vinylcatechol => 2-Hydroxy-6-oxoocta-2,4,7-trienoate. 3-Vinylcatechol + Oxygen <=> 2-Hydroxy-6-oxoocta-2,4,7-trienoate (R05404, EC 1.13.11.2). Catalysed by catechol 2,3-dioxygenase: XH91_33300.
  Styrene => (S)-2-Phenyloxirane. Styrene + FADH2 + Oxygen <=> (S)-2-Phenyloxirane + FAD + H2O (R05488, EC 1.14.14.11). Catalysed by styrene monooxygenase: XH91_04975.
  Phenylacetonitrile => 2-Phenylacetamide. Phenylacetonitrile + H2O <=> 2-Phenylacetamide (R07854, EC 4.2.1.84). Catalysed by nitrile hydratase subunit alpha: nthA; nitrile hydratase subunit beta: nthB.
  2-Phenylacetamide => Phenylacetic acid. 2-Phenylacetamide + H2O <=> Phenylacetic acid + Ammonia (R02540, EC 3.5.1.4). Catalysed by amidase: XH91_03605, XH91_03840, XH91_04490, XH91_08455, XH91_19410, XH91_21105, XH91_24620, XH91_29125, XH91_32015, XH91_33535, XH91_34850, XH91_35565.
  Phenylacetonitrile => Phenylacetic acid. Phenylacetonitrile + 2 H2O <=> Phenylacetic acid + Ammonia (R07855, EC 3.5.5.1). Catalysed by nitrilase: XH91_09905, XH91_15370.
